Organism: Thermococcus litoralis DSM 5473. Proteins placed by automatic annotation (unreviewed entries).

Sub-pathway: chorismate from D-erythrose 4-phosphate and phosphoenolpyruvate
Step 2 of 7: 3-dehydroquinate synthase (EC 4.2.3.4). Genes: aroB (OCC_05561, H3ZMR2)
  7-phospho-2-dehydro-3-deoxy-D-arabino-heptonate = 3-dehydroquinate + phosphate [RHEA:21968]
Step 4 of 7: shikimate dehydrogenase (NADP(+)) (EC 1.1.1.25). Genes: aroE (OCC_05546, H3ZMR1)
  shikimate + NADP(+) = 3-dehydroshikimate + NADPH + H(+) [RHEA:17737]
Step 5 of 7: shikimate kinase (EC 2.7.1.71). Genes: aroK (OCC_14095, S5ZIF6)
  shikimate + ATP = 3-phosphoshikimate + ADP + H(+) [RHEA:13121]
Step 6 of 7: 3-phosphoshikimate 1-carboxyvinyltransferase (EC 2.5.1.19). Genes: aroA (OCC_05531, H3ZMR0)
  3-phosphoshikimate + phosphoenolpyruvate = 5-O-(1-carboxyvinyl)-3-phosphoshikimate + phosphate [RHEA:21256]
Step 7 of 7: chorismate synthase (EC 4.2.3.5). Genes: aroC (OCC_05526, H3ZMQ9)
  5-O-(1-carboxyvinyl)-3-phosphoshikimate = chorismate + phosphate [RHEA:21020]

Pathway: chorismate biosynthesis (metabolic intermediate biosynthesis) in Thermococcus litoralis DSM 5473.
